Glycerophospholipid metabolism - Prevotella melaninogenica
KEGG pathway pmz00564
Organism: Prevotella melaninogenica (Prokaryotes > Bacteria > Bacteroidota > Prevotella)
Projected from a reference pathway through KEGG orthologs, so not all of it need apply to this organism.
Class: Metabolism > Lipid metabolism

Phosphatidylethanolamine (PE) biosynthesis, PA => PS => PE (module M00093, complete in this genome)
Step 1: Phosphatidate => CDP-diacylglycerol. CTP + Phosphatidate <=> Diphosphate + CDP-diacylglycerol (R01799, EC 2.7.7.41). Catalysed by phosphatidate cytidylyltransferase: cdsA (HMPREF0659_A6060).
Step 2: CDP-diacylglycerol => Phosphatidylserine. CDP-diacylglycerol + L-Serine <=> CMP + Phosphatidylserine (R01800, EC 2.7.8.8). Catalysed by CDP-diacylglycerol---serine O-phosphatidyltransferase: pssA (HMPREF0659_A5449).
Step 3: Phosphatidylserine => Phosphatidylethanolamine. Phosphatidylserine <=> Phosphatidylethanolamine + CO2 (R02055, EC 4.1.1.65). Catalysed by phosphatidylserine decarboxylase: psd (HMPREF0659_A5448).

Further reactions
* sn-Glycerol 3-phosphate <=> Glycerone phosphate. sn-Glycerol 3-phosphate + NAD+ <=> Glycerone phosphate + NADH + H+ (R00842, EC 1.1.1.94). Catalysed by glycerol-3-phosphate dehydrogenase (NAD(P)+): HMPREF0659_A6045.
* 1-Acyl-sn-glycerol 3-phosphate => Phosphatidate. Phosphatidate + CoA <=> 1-Acyl-sn-glycerol 3-phosphate + Acyl-CoA (R02241, EC 2.3.1.51). Catalysed by 1-acyl-sn-glycerol-3-phosphate acyltransferase: HMPREF0659_A6002.
* sn-Glycerol 3-phosphate <=> Glycerone phosphate. sn-Glycerol 3-phosphate + NADP+ <=> Glycerone phosphate + NADPH + H+ (R00844, EC 1.1.1.94). Catalysed by glycerol-3-phosphate dehydrogenase (NAD(P)+): HMPREF0659_A6045.
* Phosphatidylglycerol => Cardiolipin. 2 Phosphatidylglycerol <=> Cardiolipin + Glycerol (R07390, EC 2.7.8.-). Catalysed by cardiolipin synthase A/B: domain.

Other genes on the map
* HMPREF0659_A5654: phospholipase
* HMPREF0659_A6093: phospholipase

Modules complete in this genome
* Phosphatidylethanolamine (PE) biosynthesis, PA => PS => PE (M00093)
